Organism: Tripterygium wilfordii
Source: MapMan bin assignment (PLAZA 5.0)

Genes assigned to this bin (2):
- TWI09G0879
- TWI31G1310

MapMan bin: Cell cycle organisation > cell cycle control > cyclin-dependent regulation > cyclin activities > cyclin (CYL1)
Identifier: 13.1.1.1.10
Parent bin: Cell cycle organisation > cell cycle control > cyclin-dependent regulation > cyclin activities
